Fatty acid biosynthesis - Burkholderia orbicola
KEGG pathway bcm00061
Organism: Burkholderia orbicola (Prokaryotes > Bacteria > Betaproteobacteria > Burkholderia)
Projected from a reference pathway through KEGG orthologs, so not all of it need apply to this organism.
Class: Metabolism > Lipid metabolism

Fatty acid biosynthesis, elongation (module M00083, complete in this genome)
Step 1: Acetyl-[acyl-carrier protein] + Malonyl-[acyl-carrier protein] => Acetoacetyl-[acp]. Acetyl-[acyl-carrier protein] + Malonyl-[acyl-carrier protein] <=> Acetoacetyl-[acp] + CO2 + Acyl-carrier protein (R04355, EC 2.3.1.179). Catalysed by 3-oxoacyl-[acyl-carrier-protein] synthase II: Bcenmc03_1083.
Step 2: Acetoacetyl-[acp] <=> (3R)-3-Hydroxybutanoyl-[acyl-carrier protein]. (3R)-3-Hydroxybutanoyl-[acyl-carrier protein] + NADP+ <=> Acetoacetyl-[acp] + NADPH + H+ (R04533, EC 1.1.1.100). Catalysed by 3-oxoacyl-[acyl-carrier protein] reductase: Bcenmc03_1081, Bcenmc03_1396, Bcenmc03_2315, Bcenmc03_2390, Bcenmc03_2423, Bcenmc03_2504, Bcenmc03_3909, Bcenmc03_5482, Bcenmc03_6424.
Step 3: (3R)-3-Hydroxybutanoyl-[acyl-carrier protein] <=> But-2-enoyl-[acyl-carrier protein]. (3R)-3-Hydroxybutanoyl-[acyl-carrier protein] <=> But-2-enoyl-[acyl-carrier protein] + H2O (R04428, EC 4.2.1.59). Catalysed by 3-hydroxyacyl-[acyl-carrier-protein] dehydratase: Bcenmc03_2028.
Step 4: But-2-enoyl-[acyl-carrier protein] <=> Butyryl-[acp]. Butyryl-[acp] + NAD+ <=> But-2-enoyl-[acyl-carrier protein] + NADH + H+ (R04429, EC 1.3.1.9). Catalysed by enoyl-[acyl-carrier protein] reductase I: Bcenmc03_5417; enoyl-[acyl-carrier protein] reductase / trans-2-enoyl-CoA reductase (NAD+): Bcenmc03_4815. Alternatively: Butyryl-[acp] + NADP+ <=> But-2-enoyl-[acyl-carrier protein] + NADPH + H+ (R04430, EC 1.3.1.10). Catalysed by enoyl-[acyl-carrier protein] reductase I: Bcenmc03_5417.
Step 5: Butyryl-[acp] + Malonyl-[acyl-carrier protein] => 3-Oxohexanoyl-[acp]. Butyryl-[acp] + Malonyl-[acyl-carrier protein] <=> 3-Oxohexanoyl-[acp] + CO2 + Acyl-carrier protein (R04952, EC 2.3.1.179). Catalysed by 3-oxoacyl-[acyl-carrier-protein] synthase II: Bcenmc03_1083.
Step 6: 3-Oxohexanoyl-[acp] <=> (3R)-3-Hydroxyhexanoyl-[acyl-carrier protein]. (3R)-3-Hydroxyhexanoyl-[acyl-carrier protein] + NADP+ <=> 3-Oxohexanoyl-[acp] + NADPH + H+ (R04953, EC 1.1.1.100). Catalysed by 3-oxoacyl-[acyl-carrier protein] reductase: Bcenmc03_1081, Bcenmc03_1396, Bcenmc03_2315, Bcenmc03_2390, Bcenmc03_2423, Bcenmc03_2504, Bcenmc03_3909, Bcenmc03_5482, Bcenmc03_6424.
Step 7: (3R)-3-Hydroxyhexanoyl-[acyl-carrier protein] <=> trans-Hex-2-enoyl-[acp]. (3R)-3-Hydroxyhexanoyl-[acyl-carrier protein] <=> trans-Hex-2-enoyl-[acp] + H2O (R04954, EC 4.2.1.59). Catalysed by 3-hydroxyacyl-[acyl-carrier-protein] dehydratase: Bcenmc03_2028.
Step 8: trans-Hex-2-enoyl-[acp] <=> Hexanoyl-[acp]. Hexanoyl-[acp] + NAD+ <=> trans-Hex-2-enoyl-[acp] + NADH + H+ (R04955, EC 1.3.1.9). Catalysed by enoyl-[acyl-carrier protein] reductase I: Bcenmc03_5417; enoyl-[acyl-carrier protein] reductase / trans-2-enoyl-CoA reductase (NAD+): Bcenmc03_4815. Alternatively: Hexanoyl-[acp] + NADP+ <=> trans-Hex-2-enoyl-[acp] + NADPH + H+ (R04956, EC 1.3.1.10). Catalysed by enoyl-[acyl-carrier protein] reductase I: Bcenmc03_5417.
Step 9: Hexanoyl-[acp] + Malonyl-[acyl-carrier protein] => 3-Oxooctanoyl-[acp]. Hexanoyl-[acp] + Malonyl-[acyl-carrier protein] <=> 3-Oxooctanoyl-[acp] + CO2 + Acyl-carrier protein (R04957, EC 2.3.1.179). Catalysed by 3-oxoacyl-[acyl-carrier-protein] synthase II: Bcenmc03_1083.
Step 10: 3-Oxooctanoyl-[acp] <=> (3R)-3-Hydroxyoctanoyl-[acyl-carrier protein]. (3R)-3-Hydroxyoctanoyl-[acyl-carrier protein] + NADP+ <=> 3-Oxooctanoyl-[acp] + NADPH + H+ (R04536, EC 1.1.1.100). Catalysed by 3-oxoacyl-[acyl-carrier protein] reductase: Bcenmc03_1081, Bcenmc03_1396, Bcenmc03_2315, Bcenmc03_2390, Bcenmc03_2423, Bcenmc03_2504, Bcenmc03_3909, Bcenmc03_5482, Bcenmc03_6424.
Step 11: (3R)-3-Hydroxyoctanoyl-[acyl-carrier protein] <=> trans-Oct-2-enoyl-[acp]. (3R)-3-Hydroxyoctanoyl-[acyl-carrier protein] <=> trans-Oct-2-enoyl-[acp] + H2O (R04537, EC 4.2.1.59). Catalysed by 3-hydroxyacyl-[acyl-carrier-protein] dehydratase: Bcenmc03_2028.
Step 12: trans-Oct-2-enoyl-[acp] <=> Octanoyl-[acp]. Octanoyl-[acp] + NAD+ <=> trans-Oct-2-enoyl-[acp] + NADH + H+ (R04958, EC 1.3.1.9). Catalysed by enoyl-[acyl-carrier protein] reductase I: Bcenmc03_5417; enoyl-[acyl-carrier protein] reductase / trans-2-enoyl-CoA reductase (NAD+): Bcenmc03_4815. Alternatively: Octanoyl-[acp] + NADP+ <=> trans-Oct-2-enoyl-[acp] + NADPH + H+ (R04959, EC 1.3.1.10). Catalysed by enoyl-[acyl-carrier protein] reductase I: Bcenmc03_5417.
Step 13: Octanoyl-[acp] + Malonyl-[acyl-carrier protein] => 3-Oxodecanoyl-[acp]. Octanoyl-[acp] + Malonyl-[acyl-carrier protein] <=> 3-Oxodecanoyl-[acp] + CO2 + Acyl-carrier protein (R04960, EC 2.3.1.179). Catalysed by 3-oxoacyl-[acyl-carrier-protein] synthase II: Bcenmc03_1083.
Step 14: 3-Oxodecanoyl-[acp] <=> (3R)-3-Hydroxydecanoyl-[acyl-carrier protein]. (3R)-3-Hydroxydecanoyl-[acyl-carrier protein] + NADP+ <=> 3-Oxodecanoyl-[acp] + NADPH (R04534, EC 1.1.1.100). Catalysed by 3-oxoacyl-[acyl-carrier protein] reductase: Bcenmc03_1081, Bcenmc03_1396, Bcenmc03_2315, Bcenmc03_2390, Bcenmc03_2423, Bcenmc03_2504, Bcenmc03_3909, Bcenmc03_5482, Bcenmc03_6424.
Step 15: (3R)-3-Hydroxydecanoyl-[acyl-carrier protein] <=> trans-Dec-2-enoyl-[acp]. (3R)-3-Hydroxydecanoyl-[acyl-carrier protein] <=> trans-Dec-2-enoyl-[acp] + H2O (R04535, EC 4.2.1.59). Catalysed by 3-hydroxyacyl-[acyl-carrier-protein] dehydratase: Bcenmc03_2028.
Step 16: trans-Dec-2-enoyl-[acp] <=> Decanoyl-[acp]. Decanoyl-[acp] + NAD+ <=> trans-Dec-2-enoyl-[acp] + NADH + H+ (R04961, EC 1.3.1.9). Catalysed by enoyl-[acyl-carrier protein] reductase I: Bcenmc03_5417; enoyl-[acyl-carrier protein] reductase / trans-2-enoyl-CoA reductase (NAD+): Bcenmc03_4815. Alternatively: Decanoyl-[acp] + NADP+ <=> trans-Dec-2-enoyl-[acp] + NADPH + H+ (R04962, EC 1.3.1.10). Catalysed by enoyl-[acyl-carrier protein] reductase I: Bcenmc03_5417.
Step 17: Decanoyl-[acp] + Malonyl-[acyl-carrier protein] => 3-Oxododecanoyl-[acp]. Decanoyl-[acp] + Malonyl-[acyl-carrier protein] <=> 3-Oxododecanoyl-[acp] + CO2 + Acyl-carrier protein (R04963, EC 2.3.1.179). Catalysed by 3-oxoacyl-[acyl-carrier-protein] synthase II: Bcenmc03_1083.
Step 18: 3-Oxododecanoyl-[acp] <=> (3R)-3-Hydroxydodecanoyl-[acyl-carrier protein]. (3R)-3-Hydroxydodecanoyl-[acyl-carrier protein] + NADP+ <=> 3-Oxododecanoyl-[acp] + NADPH + H+ (R04964, EC 1.1.1.100). Catalysed by 3-oxoacyl-[acyl-carrier protein] reductase: Bcenmc03_1081, Bcenmc03_1396, Bcenmc03_2315, Bcenmc03_2390, Bcenmc03_2423, Bcenmc03_2504, Bcenmc03_3909, Bcenmc03_5482, Bcenmc03_6424.
Step 19: (3R)-3-Hydroxydodecanoyl-[acyl-carrier protein] <=> trans-Dodec-2-enoyl-[acp]. (3R)-3-Hydroxydodecanoyl-[acyl-carrier protein] <=> trans-Dodec-2-enoyl-[acp] + H2O (R04965, EC 4.2.1.59). Catalysed by 3-hydroxyacyl-[acyl-carrier-protein] dehydratase: Bcenmc03_2028.
Step 20: trans-Dodec-2-enoyl-[acp] <=> Dodecanoyl-[acyl-carrier protein]. Dodecanoyl-[acyl-carrier protein] + NAD+ <=> trans-Dodec-2-enoyl-[acp] + NADH + H+ (R04724, EC 1.3.1.9). Catalysed by enoyl-[acyl-carrier protein] reductase I: Bcenmc03_5417; enoyl-[acyl-carrier protein] reductase / trans-2-enoyl-CoA reductase (NAD+): Bcenmc03_4815. Alternatively: Dodecanoyl-[acyl-carrier protein] + NADP+ <=> trans-Dodec-2-enoyl-[acp] + NADPH + H+ (R04725, EC 1.3.1.10). Catalysed by enoyl-[acyl-carrier protein] reductase I: Bcenmc03_5417.
Step 21: Dodecanoyl-[acyl-carrier protein] + Malonyl-[acyl-carrier protein] => 3-Oxotetradecanoyl-[acp]. Dodecanoyl-[acyl-carrier protein] + Malonyl-[acyl-carrier protein] <=> 3-Oxotetradecanoyl-[acp] + CO2 + Acyl-carrier protein (R04726, EC 2.3.1.179). Catalysed by 3-oxoacyl-[acyl-carrier-protein] synthase II: Bcenmc03_1083.
Step 22: 3-Oxotetradecanoyl-[acp] <=> (3R)-3-Hydroxytetradecanoyl-[acyl-carrier protein]. (3R)-3-Hydroxytetradecanoyl-[acyl-carrier protein] + NADP+ <=> 3-Oxotetradecanoyl-[acp] + NADPH + H+ (R04566, EC 1.1.1.100). Catalysed by 3-oxoacyl-[acyl-carrier protein] reductase: Bcenmc03_1081, Bcenmc03_1396, Bcenmc03_2315, Bcenmc03_2390, Bcenmc03_2423, Bcenmc03_2504, Bcenmc03_3909, Bcenmc03_5482, Bcenmc03_6424.
Step 23: (3R)-3-Hydroxytetradecanoyl-[acyl-carrier protein] <=> trans-Tetradec-2-enoyl-[acp]. (3R)-3-Hydroxytetradecanoyl-[acyl-carrier protein] <=> trans-Tetradec-2-enoyl-[acp] + H2O (R04568, EC 4.2.1.59). Catalysed by 3-hydroxyacyl-[acyl-carrier-protein] dehydratase: Bcenmc03_2028.
Step 24: trans-Tetradec-2-enoyl-[acp] <=> Tetradecanoyl-[acp]. Tetradecanoyl-[acp] + NAD+ <=> trans-Tetradec-2-enoyl-[acp] + NADH + H+ (R04966, EC 1.3.1.9). Catalysed by enoyl-[acyl-carrier protein] reductase I: Bcenmc03_5417; enoyl-[acyl-carrier protein] reductase / trans-2-enoyl-CoA reductase (NAD+): Bcenmc03_4815. Alternatively: Tetradecanoyl-[acp] + NADP+ <=> trans-Tetradec-2-enoyl-[acp] + NADPH + H+ (R04967, EC 1.3.1.10). Catalysed by enoyl-[acyl-carrier protein] reductase I: Bcenmc03_5417.
Step 25: Tetradecanoyl-[acp] + Malonyl-[acyl-carrier protein] => 3-Oxohexadecanoyl-[acp]. Tetradecanoyl-[acp] + Malonyl-[acyl-carrier protein] <=> 3-Oxohexadecanoyl-[acp] + CO2 + Acyl-carrier protein (R04968, EC 2.3.1.179). Catalysed by 3-oxoacyl-[acyl-carrier-protein] synthase II: Bcenmc03_1083.
Step 26: 3-Oxohexadecanoyl-[acp] <=> (3R)-3-Hydroxypalmitoyl-[acyl-carrier protein]. (3R)-3-Hydroxypalmitoyl-[acyl-carrier protein] + NADP+ <=> 3-Oxohexadecanoyl-[acp] + NADPH + H+ (R04543, EC 1.1.1.100). Catalysed by 3-oxoacyl-[acyl-carrier protein] reductase: Bcenmc03_1081, Bcenmc03_1396, Bcenmc03_2315, Bcenmc03_2390, Bcenmc03_2423, Bcenmc03_2504, Bcenmc03_3909, Bcenmc03_5482, Bcenmc03_6424.
Step 27: (3R)-3-Hydroxypalmitoyl-[acyl-carrier protein] <=> trans-Hexadec-2-enoyl-[acp]. (3R)-3-Hydroxypalmitoyl-[acyl-carrier protein] <=> trans-Hexadec-2-enoyl-[acp] + H2O (R04544, EC 4.2.1.59). Catalysed by 3-hydroxyacyl-[acyl-carrier-protein] dehydratase: Bcenmc03_2028.
Step 28: trans-Hexadec-2-enoyl-[acp] <=> Hexadecanoyl-[acp]. Hexadecanoyl-[acp] + NAD+ <=> trans-Hexadec-2-enoyl-[acp] + NADH + H+ (R04969, EC 1.3.1.9). Catalysed by enoyl-[acyl-carrier protein] reductase I: Bcenmc03_5417; enoyl-[acyl-carrier protein] reductase / trans-2-enoyl-CoA reductase (NAD+): Bcenmc03_4815. Alternatively: Hexadecanoyl-[acp] + NADP+ <=> trans-Hexadec-2-enoyl-[acp] + NADPH + H+ (R04970, EC 1.3.1.10). Catalysed by enoyl-[acyl-carrier protein] reductase I: Bcenmc03_5417.

Fatty acid biosynthesis, initiation (module M00082, complete in this genome)
Step 1: Acetyl-CoA <=> Malonyl-CoA. ATP + Acetyl-CoA + HCO3- <=> ADP + Orthophosphate + Malonyl-CoA (R00742, EC 6.4.1.2). Catalysed by acetyl-CoA carboxylase, biotin carboxylase subunit: Bcenmc03_0573, Bcenmc03_2953; acetyl-CoA carboxylase carboxyl transferase subunit alpha: Bcenmc03_2095; acetyl-CoA carboxylase carboxyl transferase subunit beta: Bcenmc03_3567; acetyl-CoA carboxylase biotin carboxyl carrier protein: Bcenmc03_0574, Bcenmc03_2952.
Step 2: Malonyl-CoA => Malonyl-[acyl-carrier protein]. Malonyl-CoA + Acyl-carrier protein <=> CoA + Malonyl-[acyl-carrier protein] (R01626, EC 2.3.1.39). Catalysed by [acyl-carrier-protein] S-malonyltransferase: Bcenmc03_1080, Bcenmc03_1247.
Step 3: From the substrate of step 1: Acetyl-CoA => Acetyl-[acyl-carrier protein]. Reaction R01624. No gene is listed for this step.
Step 4: Acetyl-[acyl-carrier protein] + Malonyl-[acyl-carrier protein] => Acetoacetyl-[acp]. Reaction R04355 (Bcenmc03_1083), as in step 1 of module M00083.
  Alternative to steps 3-4: Acetyl-CoA + Malonyl-[acyl-carrier protein] => Acetoacetyl-[acp]. Acetyl-CoA + Malonyl-[acyl-carrier protein] <=> Acetoacetyl-[acp] + CoA + CO2 (R10707, EC 2.3.1.180). Catalysed by 3-oxoacyl-[acyl-carrier-protein] synthase III: Bcenmc03_1079, Bcenmc03_4271, Bcenmc03_4272.

Further reactions
  Hexadecanoic acid => Palmitoyl-CoA. ATP + Hexadecanoic acid + CoA <=> AMP + Palmitoyl-CoA + Diphosphate (R01280, EC 6.2.1.3). Catalysed by long-chain-fatty-acid---CoA ligase: Bcenmc03_0518, Bcenmc03_1510, Bcenmc03_2582, Bcenmc03_6761.
  Acyl-[acyl-carrier protein] + Malonyl-[acyl-carrier protein] => 3-Oxoacyl-[acyl-carrier protein]. Acyl-[acyl-carrier protein] + Malonyl-[acyl-carrier protein] <=> 3-Oxoacyl-[acyl-carrier protein] + CO2 + Acyl-carrier protein (R02768, EC 2.3.1.179). Catalysed by 3-oxoacyl-[acyl-carrier-protein] synthase II: Bcenmc03_1083.
  3-Oxoacyl-[acyl-carrier protein] <=> (3R)-3-Hydroxyacyl-[acyl-carrier protein]. (3R)-3-Hydroxyacyl-[acyl-carrier protein] + NADP+ <=> 3-Oxoacyl-[acyl-carrier protein] + NADPH + H+ (R02767, EC 1.1.1.100). Catalysed by 3-oxoacyl-[acyl-carrier protein] reductase: Bcenmc03_1081, Bcenmc03_1396, Bcenmc03_2315, Bcenmc03_2390, Bcenmc03_2423, Bcenmc03_2504, Bcenmc03_3909, Bcenmc03_5482, Bcenmc03_6424.
  (3R)-3-Hydroxyacyl-[acyl-carrier protein] <=> trans-2,3-Dehydroacyl-[acyl-carrier protein]. (3R)-3-Hydroxyacyl-[acyl-carrier protein] <=> trans-2,3-Dehydroacyl-[acyl-carrier protein] + H2O (R10208, EC 4.2.1.59). Catalysed by 3-hydroxyacyl-[acyl-carrier-protein] dehydratase: Bcenmc03_2028.
  trans-2,3-Dehydroacyl-[acyl-carrier protein] <=> Acyl-[acyl-carrier protein]. Acyl-[acyl-carrier protein] + NAD+ <=> trans-2,3-Dehydroacyl-[acyl-carrier protein] + NADH + H+ (R01403, EC 1.3.1.9). Catalysed by enoyl-[acyl-carrier protein] reductase I: Bcenmc03_5417; enoyl-[acyl-carrier protein] reductase / trans-2-enoyl-CoA reductase (NAD+): Bcenmc03_4815.
  trans-2,3-Dehydroacyl-[acyl-carrier protein] <=> Acyl-[acyl-carrier protein]. Acyl-[acyl-carrier protein] + NADP+ <=> trans-2,3-Dehydroacyl-[acyl-carrier protein] + NADPH + H+ (R01404, EC 1.3.1.10). Catalysed by enoyl-[acyl-carrier protein] reductase I: Bcenmc03_5417.
  Hexadecanoyl-[acp] + Malonyl-[acyl-carrier protein] => 3-Oxostearoyl-[acp]. Hexadecanoyl-[acp] + Malonyl-[acyl-carrier protein] <=> 3-Oxostearoyl-[acp] + Acyl-carrier protein + CO2 (R07762, EC 2.3.1.179). Catalysed by 3-oxoacyl-[acyl-carrier-protein] synthase II: Bcenmc03_1083.
  3-Oxostearoyl-[acp] <=> (3R)-3-Hydroxyoctadecanoyl-[acyl-carrier protein]. 3-Oxostearoyl-[acp] + NADPH + H+ <=> (3R)-3-Hydroxyoctadecanoyl-[acyl-carrier protein] + NADP+ (R07763, EC 1.1.1.100). Catalysed by 3-oxoacyl-[acyl-carrier protein] reductase: Bcenmc03_1081, Bcenmc03_1396, Bcenmc03_2315, Bcenmc03_2390, Bcenmc03_2423, Bcenmc03_2504, Bcenmc03_3909, Bcenmc03_5482, Bcenmc03_6424.
  (3R)-3-Hydroxyoctadecanoyl-[acyl-carrier protein] <=> (2E)-Octadecenoyl-[acp]. (3R)-3-Hydroxyoctadecanoyl-[acyl-carrier protein] <=> (2E)-Octadecenoyl-[acp] + H2O (R07764, EC 2.3.1.-, 4.2.1.-). Catalysed by 3-hydroxyacyl-[acyl-carrier-protein] dehydratase: Bcenmc03_2028.
  (2E)-Octadecenoyl-[acp] <=> Octadecanoyl-[acyl-carrier protein]. (2E)-Octadecenoyl-[acp] + NADH + H+ <=> Octadecanoyl-[acyl-carrier protein] + NAD+ (R07765, EC 1.3.1.9). Catalysed by enoyl-[acyl-carrier protein] reductase I: Bcenmc03_5417.
  Long-chain fatty acid => Long-chain acyl-CoA. ATP + Long-chain fatty acid + CoA <=> AMP + Diphosphate + Long-chain acyl-CoA (R00390, EC 6.2.1.3). Catalysed by long-chain-fatty-acid---CoA ligase: Bcenmc03_0518, Bcenmc03_1510, Bcenmc03_2582, Bcenmc03_6761.

Other genes on the map
  Bcenmc03_1082: acyl carrier protein [K02078]

Modules complete in this genome
  beta-Oxidation, acyl-CoA synthesis (M00086)
  Fatty acid biosynthesis, initiation (M00082)
  Fatty acid biosynthesis, elongation (M00083)
